Phosphotransferase system (PTS) - Mycoplasma cottewii
KEGG pathway mcot02060
Organism: Mycoplasma cottewii (Prokaryotes > Bacteria > Mycoplasmatota > Mycoplasma)
The steps and any description are KEGG's general ones. This genome's genes are matched to them by orthology.
Class: Environmental Information Processing > Membrane transport

Interactions and regulation (reference wiring, genes placed by orthology):
Key: -> activation, -| inhibition, => induced expression, =| repressed expression, --- binding, -+- dissociation, ..> indirect effect, -/- lost interaction, ... state change.
ptsP -> NX779_00810 [ptsH] (phosphorylation)
NX779_00810 [ptsH] -> the complex of NX779_02555 [crr] + NX779_04130 [ptsG]; the complex of NX779_00090 [malX]/NX779_00095 [malX] + NX779_02555 [crr]; NX779_02555 [crr]; NX779_01265 [mtlA] (phosphorylation)
The complex of NX779_02555 [crr] + NX779_04130 [ptsG] is linked to D-Glucose 6-phosphate (relation type not given)
The complex of NX779_00090 [malX]/NX779_00095 [malX] + NX779_02555 [crr] is linked to Maltose 6'-phosphate/D-Glucose 6-phosphate (relation type not given)
NX779_02555 [crr] is linked to Arbutin 6-phosphate/Salicin 6-phosphate/6-Phospho-beta-D-glucosyl-(1,4)-D-glucose (relation type not given)
NX779_02555 [crr] is linked to N-Acetylmuramic acid 6-phosphate (relation type not given)
NX779_02555 [crr] is linked to alpha,alpha'-Trehalose 6-phosphate (relation type not given)
NX779_01265 [mtlA] is linked to D-Mannitol 1-phosphate (relation type not given)
D-Glucose is linked to the complex of NX779_02555 [crr] + NX779_04130 [ptsG] (relation type not given)
Maltose/D-Glucose is linked to the complex of NX779_00090 [malX]/NX779_00095 [malX] + NX779_02555 [crr] (relation type not given)
Arbutin/Salicin/Cellobiose is linked to NX779_02555 [crr] (relation type not given)
alpha,alpha-Trehalose is linked to NX779_02555 [crr] (relation type not given)
N-Acetylmuramate is linked to NX779_02555 [crr] (relation type not given)
Mannitol is linked to NX779_01265 [mtlA] (relation type not given)

Genes:
ptsP (NX779_02560): phosphoenolpyruvate--protein phosphotransferase [K08483; EC 2.7.3.9]
NX779_00810: HPr family phosphocarrier protein [K02784]
NX779_02555: PTS glucose transporter subunit IIA [K02777; EC 2.7.1.-]
NX779_04130: PTS transporter subunit EIIC [K02779; EC 2.7.1.199]
NX779_00090: PTS transporter subunit EIIC [K02791; EC 2.7.1.199, 2.7.1.208]
NX779_00095: PTS transporter subunit EIIC [K02791; EC 2.7.1.199, 2.7.1.208]
NX779_01265: PTS transporter subunit EIIC [K02800; EC 2.7.1.197]
